Organism: Desulfotomaculum copahuensis. Proteins placed by automatic annotation (unreviewed entries).

Member: D-alanine--D-alanine ligase (EC 6.3.2.4). Genes: ddl (A6M21_06605, A0A1B7LGI1)
  2 D-alanine + ATP = D-alanyl-D-alanine + ADP + phosphate + H(+) [RHEA:11224]
Member: UDP-N-acetylmuramate dehydrogenase (EC 1.3.1.98). Genes: murB (A6M21_10455, A0A1B7LF13)
  UDP-N-acetyl-alpha-D-muramate + NADP(+) = UDP-N-acetyl-3-O-(1-carboxyvinyl)-alpha-D-glucosamine + NADPH + H(+) [RHEA:12248]
Member: glutamate racemase (EC 5.1.1.3). Genes: murI (A6M21_08750, A0A1B7LF19)
  L-glutamate = D-glutamate [RHEA:12813]
Member: UDP-N-acetylmuramoyl-L-alanine--D-glutamate ligase (EC 6.3.2.9). Genes: murD (A6M21_10475, A0A1B7LEV8)
  UDP-N-acetyl-alpha-D-muramoyl-L-alanine + D-glutamate + ATP = UDP-N-acetyl-alpha-D-muramoyl-L-alanyl-D-glutamate + ADP + phosphate + H(+) [RHEA:16429]
Member: UDP-N-acetylglucosamine 1-carboxyvinyltransferase (EC 2.5.1.7). Genes: murA (A6M21_15175, A0A1B7LBJ5), murA (A6M21_12265, A0A1B7LD26), murA (A6M21_10450, A0A1B7LEZ8)
  phosphoenolpyruvate + UDP-N-acetyl-alpha-D-glucosamine = UDP-N-acetyl-3-O-(1-carboxyvinyl)-alpha-D-glucosamine + phosphate [RHEA:18681]
Member: UDP-N-acetylmuramate--L-alanine ligase (EC 6.3.2.8). Genes: murC (A6M21_10460, A0A1B7LEX7)
  UDP-N-acetyl-alpha-D-muramate + L-alanine + ATP = UDP-N-acetyl-alpha-D-muramoyl-L-alanine + ADP + phosphate + H(+) [RHEA:23372]
Member: UDP-N-acetylmuramoyl-L-alanyl-D-glutamate--2,6-diaminopimelate ligase (EC 6.3.2.13). Genes: murE (A6M21_10490, A0A1B7LEV6)
  UDP-N-acetyl-alpha-D-muramoyl-L-alanyl-D-glutamate + meso-2,6-diaminopimelate + ATP = UDP-N-acetyl-alpha-D-muramoyl-L-alanyl-gamma-D-glutamyl-meso-2,6-diaminopimelate + ADP + phosphate + H(+) [RHEA:23676]
Member: peptidoglycan glycosyltransferase (EC 2.4.99.28). Genes: A6M21_01170 (A0A1B7LAN9), A6M21_09035 (A0A1B7LF64), A6M21_06485 (A0A1B7LGG1), A6M21_06515 (A0A1B7LGG3), A6M21_06500 (A0A1B7LGH9), rodA (A6M21_05445, A0A1B7LHE0)
  [GlcNAc-(1->4)-Mur2Ac(oyl-L-Ala-gamma-D-Glu-L-Lys-D-Ala-D-Ala)](n)-di-trans,octa-cis-undecaprenyl diphosphate + beta-D-GlcNAc-(1->4)-Mur2Ac(oyl-L-Ala-gamma-D-Glu-L-Lys-D-Ala-D-Ala)-di-trans,octa-cis-undecaprenyl diphosphate = [GlcNAc-(1->4)-Mur2Ac(oyl-L-Ala-gamma-D-Glu-L-Lys-D-Ala-D-Ala)](n+1)-di-trans,octa-cis-undecaprenyl diphosphate + di-trans,octa-cis-undecaprenyl diphosphate + H(+) [RHEA:23708]
Member: UDP-N-acetylmuramoyl-tripeptide--D-alanyl-D-alanine ligase (EC 6.3.2.10). Genes: murF (A6M21_10485, A0A1B7LEW4)
  D-alanyl-D-alanine + UDP-N-acetyl-alpha-D-muramoyl-L-alanyl-gamma-D-glutamyl-meso-2,6-diaminopimelate + ATP = UDP-N-acetyl-alpha-D-muramoyl-L-alanyl-gamma-D-glutamyl-meso-2,6-diaminopimeloyl-D-alanyl-D-alanine + ADP + phosphate + H(+) [RHEA:28374]
Member: phospho-N-acetylmuramoyl-pentapeptide-transferase (EC 2.7.8.13). Genes: mraY (A6M21_10480, A0A1B7LF06)
  UDP-N-acetyl-alpha-D-muramoyl-L-alanyl-gamma-D-glutamyl-meso-2,6-diaminopimeloyl-D-alanyl-D-alanine + di-trans,octa-cis-undecaprenyl phosphate = di-trans,octa-cis-undecaprenyl diphospho-N-acetyl-alpha-D-muramoyl-L-alanyl-D-glutamyl-meso-2,6-diaminopimeloyl-D-alanyl-D-alanine + UMP [RHEA:28386]
Member: undecaprenyldiphospho-muramoylpentapeptide beta-N-acetylglucosaminyltransferase (EC 2.4.1.227). Genes: murG (A6M21_10465, A0A1B7LET9)
  di-trans,octa-cis-undecaprenyl diphospho-N-acetyl-alpha-D-muramoyl-L-alanyl-D-glutamyl-meso-2,6-diaminopimeloyl-D-alanyl-D-alanine + UDP-N-acetyl-alpha-D-glucosamine = di-trans,octa-cis-undecaprenyl diphospho-[N-acetyl-alpha-D-glucosaminyl-(1->4)]-N-acetyl-alpha-D-muramoyl-L-alanyl-D-glutamyl-meso-2,6-diaminopimeloyl-D-alanyl-D-alanine + UDP + H(+) [RHEA:31227]
Member: lipid II isoglutaminyl synthase (glutamine-hydrolyzing) (EC 6.3.5.13); glutaminase (EC 3.5.1.2). Genes: gatD (A6M21_04495, A0A1B7LHJ0)
  beta-D-GlcNAc-(1->4)-Mur2Ac(oyl-L-Ala-gamma-D-Glu-L-Lys-D-Ala-D-Ala)-di-trans,octa-cis-undecaprenyl diphosphate + L-glutamine + ATP + H2O = beta-D-GlcNAc-(1->4)-Mur2Ac(oyl-L-Ala-D-isoglutaminyl-L-Lys-D-Ala-D-Ala)-di-trans,octa-cis-undecaprenyl diphosphate + L-glutamate + ADP + phosphate + H(+) [RHEA:57928]
  L-glutamine + H2O = L-glutamate + NH4(+) [RHEA:15889]
Other members. Genes: A6M21_01305 (A0A1B7LAU0), murJ (A6M21_13730, A0A1B7LCC8), A6M21_10550 (A0A1B7LEX6), A6M21_08285 (A0A1B7LFK4), amj (A6M21_05765, A0A1B7LGY3), A6M21_04720 (A0A1B7LHN5), murJ (A6M21_04595, A0A1B7LHP5), A6M21_05285 (A0A1B7LHX0), amj (A6M21_04715, A0A1B7LHY0), A6M21_03310 (A0A1B7LJ11)

Pathway: peptidoglycan biosynthesis (cell wall biogenesis) in Desulfotomaculum copahuensis.
